A KEGG organism pathway
Organism: Rhodopirellula baltica (Prokaryotes > Bacteria > Planctomycetota > Rhodopirellula)
Projected from a reference pathway through KEGG orthologs, so not all of it need apply to this organism.

Reaction sequence 1:
(1) Phosphoenolpyruvate + CO2 => Oxaloacetate. Orthophosphate + Oxaloacetate <=> H2O + Phosphoenolpyruvate + CO2 (R00345, EC 4.1.1.31). Catalysed by phosphoenolpyruvate carboxylase: ppc (RB4944).
(2) Oxaloacetate => (S)-Malate. (S)-Malate + NAD+ <=> Oxaloacetate + NADH + H+ (R00342, EC 1.1.1.37). Catalysed by malate dehydrogenase: mdh (RB7652).

Reaction sequence 2 (genes listed for only part of it):
(1) CO2 + D-Ribulose 1,5-bisphosphate => 3-Phospho-D-glycerate. Reaction R00024. No gene is listed for this step.
(2) 3-Phospho-D-glycerate => 3-Phospho-D-glyceroyl phosphate. ATP + 3-Phospho-D-glycerate <=> ADP + 3-Phospho-D-glyceroyl phosphate (R01512, EC 2.7.2.3). Catalysed by phosphoglycerate kinase: pgk (RB10500).
(3) 3-Phospho-D-glyceroyl phosphate => D-Glyceraldehyde 3-phosphate. D-Glyceraldehyde 3-phosphate + Orthophosphate + NAD+ <=> 3-Phospho-D-glyceroyl phosphate + NADH + H+ (R01061, EC 1.2.1.12). Catalysed by glyceraldehyde 3-phosphate dehydrogenase (phosphorylating): RB2627.
(4) D-Glyceraldehyde 3-phosphate <=> Glycerone phosphate (R01015, EC 5.3.1.1). Catalysed by triosephosphate isomerase (TIM): tpiA (RB7095).
(5) D-Glyceraldehyde 3-phosphate + Glycerone phosphate => D-Fructose 1,6-bisphosphate. D-Fructose 1,6-bisphosphate <=> Glycerone phosphate + D-Glyceraldehyde 3-phosphate (R01068, EC 4.1.2.13). Catalysed by fructose-bisphosphate aldolase, class II: fba (RB6690); fructose-bisphosphate aldolase, class I: fbaB (RB4737).
(6) D-Fructose 1,6-bisphosphate => D-Fructose 6-phosphate. Reaction R00762. No gene is listed for this step.
(7) D-Fructose 6-phosphate + D-Glyceraldehyde 3-phosphate <=> D-Erythrose 4-phosphate + D-Xylulose 5-phosphate (R01067, EC 2.2.1.1). Catalysed by transketolase: tkt (RB12921).
(8) D-Erythrose 4-phosphate + Glycerone phosphate => Sedoheptulose 1,7-bisphosphate. Sedoheptulose 1,7-bisphosphate <=> Glycerone phosphate + D-Erythrose 4-phosphate (R01829, EC 4.1.2.13). Catalysed by fructose-bisphosphate aldolase, class II: fba; fructose-bisphosphate aldolase, class I: fbaB.
(9) From the product of step 7: D-Erythrose 4-phosphate + D-Fructose 6-phosphate => Sedoheptulose 7-phosphate + D-Glyceraldehyde 3-phosphate. Sedoheptulose 7-phosphate + D-Glyceraldehyde 3-phosphate <=> D-Erythrose 4-phosphate + D-Fructose 6-phosphate (R08575, EC 2.2.1.2). Catalysed by transaldolase: RB3193.
(10) From the product of step 8: Sedoheptulose 1,7-bisphosphate => Sedoheptulose 7-phosphate. Reaction R01845. No gene is listed for this step.
(11) Sedoheptulose 7-phosphate + D-Glyceraldehyde 3-phosphate <=> D-Ribose 5-phosphate + D-Xylulose 5-phosphate (R01641, EC 2.2.1.1). Catalysed by transketolase: tkt.
(12) D-Ribose 5-phosphate <=> D-Ribulose 5-phosphate (R01056, EC 5.3.1.6). Catalysed by ribose 5-phosphate isomerase B: rpiB (RB5998), rpiB (RB10817).
(13) From the product of step 11: D-Xylulose 5-phosphate => D-Ribulose 5-phosphate. D-Ribulose 5-phosphate <=> D-Xylulose 5-phosphate (R01529, EC 5.1.3.1). Catalysed by ribulose-phosphate 3-epimerase: rpe (RB1561).
(14) D-Ribulose 5-phosphate => D-Ribulose 1,5-bisphosphate. Reaction R01523. No gene is listed for this step.

Further reactions:
* Pyruvate => Phosphoenolpyruvate. ATP + Pyruvate + Orthophosphate <=> AMP + Phosphoenolpyruvate + Diphosphate (R00206, EC 2.7.9.1). Catalysed by pyruvate, orthophosphate dikinase: ppdK (RB1998).

This pathway is Carbon fixation in photosynthetic organisms - Rhodopirellula baltica.
KEGG pathway rba00710
Class: Metabolism > Energy metabolism

Modules complete in this genome:
* CAM (Crassulacean acid metabolism), dark (M00168)
